L-cysteine biosynthesis in Sphingomonas melonis TY

Class: Amino-acid biosynthesis. Proteins placed by automatic annotation (unreviewed entries).

Sub-pathway: L-cysteine from L-serine
Step 2 of 2: cysteine synthase (EC 2.5.1.47). Genes: AVM11_02050 (A0A154NDT3)
  O-acetyl-L-serine + hydrogen sulfide = L-cysteine + acetate [RHEA:14829]
